MapMan bin: Protein homeostasis > autophagy > initiation complex > kinase component ATG1
Species: Miscanthus sinensis
Database: MapMan bin assignment (PLAZA 5.0)
Identifier: 19.3.1.1
Parent bin: Protein homeostasis > autophagy > initiation complex

Genes assigned to this bin (5):
Misin02G390700, Misin02G413200, Misin02G493100, Misin11G271300, Misin12G280300
